Arginine biosynthesis - Methanobacterium lacus
KEGG pathway mel00220
Organism: Methanobacterium lacus (Prokaryotes > Archaea > Methanobacteriota > Methanobacterium)
The steps and any description are KEGG's general ones. This genome's genes are matched to them by orthology.
Class: Metabolism > Amino acid metabolism

Ornithine biosynthesis, glutamate => ornithine (module M00028, complete in this genome):
1) L-Glutamate => N-Acetyl-L-glutamate. Acetyl-CoA + L-Glutamate <=> CoA + N-Acetyl-L-glutamate (R00259, EC 2.3.1.1). Catalysed by glutamate N-acetyltransferase / amino-acid N-acetyltransferase: Metbo_0960.
2) N-Acetyl-L-glutamate => N-Acetyl-L-glutamate 5-phosphate. ATP + N-Acetyl-L-glutamate <=> ADP + N-Acetyl-L-glutamate 5-phosphate (R02649, EC 2.7.2.8). Catalysed by acetylglutamate kinase: Metbo_0959.
3) N-Acetyl-L-glutamate 5-phosphate => N-Acetyl-L-glutamate 5-semialdehyde. N-Acetyl-L-glutamate 5-semialdehyde + Orthophosphate + NADP+ <=> N-Acetyl-L-glutamate 5-phosphate + NADPH + H+ (R03443, EC 1.2.1.38). Catalysed by N-acetyl-gamma-glutamyl-phosphate reductase: Metbo_0957.
4) N-Acetyl-L-glutamate 5-semialdehyde => N-Acetylornithine. N-Acetylornithine + 2-Oxoglutarate <=> N-Acetyl-L-glutamate 5-semialdehyde + L-Glutamate (R02283, EC 2.6.1.11). Catalysed by acetylornithine/N-succinyldiaminopimelate aminotransferase: Metbo_0120.
5) N-Acetylornithine <=> L-Ornithine. N-Acetylornithine + L-Glutamate <=> L-Ornithine + N-Acetyl-L-glutamate (R02282, EC 2.3.1.35). Catalysed by glutamate N-acetyltransferase / amino-acid N-acetyltransferase: Metbo_0960.

Arginine biosynthesis, ornithine => arginine (module M00844, complete in this genome):
1) Carbamoyl phosphate + L-Ornithine => L-Citrulline. Carbamoyl phosphate + L-Ornithine <=> Orthophosphate + L-Citrulline (R01398, EC 2.1.3.3). Catalysed by ornithine carbamoyltransferase: Metbo_0090.
2) L-Citrulline + L-Aspartate => N-(L-Arginino)succinate. ATP + L-Citrulline + L-Aspartate <=> AMP + Diphosphate + N-(L-Arginino)succinate (R01954, EC 6.3.4.5). Catalysed by argininosuccinate synthase: Metbo_0256.
3) N-(L-Arginino)succinate => L-Arginine + Fumarate. N-(L-Arginino)succinate <=> Fumarate + L-Arginine (R01086, EC 4.3.2.1). Catalysed by argininosuccinate lyase: Metbo_0597.

Ornithine-ammonia cycle (module M00978, partly present):
1) Ammonia => L-Glutamine. ATP + L-Glutamate + Ammonia <=> ADP + Orthophosphate + L-Glutamine (R00253, EC 6.3.1.2). Catalysed by glutamine synthetase: Metbo_2484, Metbo_1856.
2) L-Glutamine => Carbamoyl phosphate. 2 ATP + L-Glutamine + HCO3- + H2O <=> 2 ADP + Orthophosphate + L-Glutamate + Carbamoyl phosphate (R00575, EC 6.3.5.5). Catalysed by carbamoyl-phosphate synthase large subunit: Metbo_2228; carbamoyl-phosphate synthase small subunit: Metbo_2227.
3) Carbamoyl phosphate => L-Citrulline. Reaction R01398 (Metbo_0090), as in step 1 of module M00844.
4) L-Citrulline => N-(L-Arginino)succinate. Reaction R01954 (Metbo_0256), as in step 2 of module M00844.
5) N-(L-Arginino)succinate => L-Arginine. Reaction R01086 (Metbo_0597), as in step 3 of module M00844.
6) L-Arginine => CO2 + Ammonia. Reaction R13308. No gene is listed for this step.

Further reactions:
  Ammonia <=> Carbamoyl phosphate. ATP + Ammonia + HCO3- <=> ADP + Carbamoyl phosphate + H2O (R00150, EC 2.7.2.2). Catalysed by carbamate kinase: Metbo_1053.
  L-Glutamine => Ammonia. L-Glutamine + H2O <=> L-Glutamate + Ammonia (R00256, EC 3.5.1.2, 6.3.5.5). Catalysed by carbamoyl-phosphate synthase large subunit: Metbo_2228; carbamoyl-phosphate synthase small subunit: Metbo_2227; phosphoribosylformylglycinamidine synthase subunit PurQ / glutaminase: Metbo_2116.
  2-Oxoglutarate => L-Glutamate. L-Aspartate + 2-Oxoglutarate <=> Oxaloacetate + L-Glutamate (R00355, EC 2.6.1.1). Catalysed by aspartate aminotransferase: Metbo_0713.

Modules complete in this genome:
  Ornithine biosynthesis, glutamate => ornithine (M00028)
  Arginine biosynthesis, ornithine => arginine (M00844)
